Hypericibacter-adhaerens (paromita98/RECONSTRUCTION-OF-GENOME-SCALE-METABOLIC-MODEL): N-acetylneuraminate and N-acetylmannosamine degradation I
Organism: Hypericibacter adhaerens
3 reactions.

- Neu5Ac ⇌ Pyruvate + N-Acetyl-D-mannosamine in the cytosol. N-Acetylneuraminate pyruvate-lyase (N-acetyl-D-mannosamine-forming) (EC 4.1.3.3), no gene assigned.
- 5-acetamido-3,5-dideoxy-D-glycero-alpha-D-galacto-non-2-ulopyranosonate ⇌ Pyruvate + N-Acetyl-D-mannosamine in the cytosol. N-Acetylneuraminate pyruvate-lyase (N-acetyl-D-mannosamine-forming) (EC 4.1.3.3), no gene assigned.
- 5-acetamido-3,5-dideoxy-D-glycero-beta-D-galacto-non-2-ulopyranosonate ⇌ Pyruvate + N-Acetyl-D-mannosamine in the cytosol. N-Acetylneuraminate pyruvate-lyase (N-acetyl-D-mannosamine-forming) (EC 4.1.3.3), no gene assigned.